Aminoacyl-tRNA synthetases in Tropheryma whipplei Twist

Genome GCF_000007485.1 (Actinomycetota); 22 of 26 orthologous groups present.

- AlaS, Alanyl-tRNA synthetase (COG0013; EC 6.1.1.7): TWT_RS02175 (WP_011096344.1, 880 aa)
  tRNA(Ala) + L-alanine + ATP = L-alanyl-tRNA(Ala) + AMP + diphosphate
- AsnS, Aspartyl/asparaginyl-tRNA synthetase (COG0017; EC 6.1.1.22): TWT_RS04220 (WP_033800126.1, 432 aa)
  tRNA(Asn) + L-asparagine + ATP = L-asparaginyl-tRNA(Asn) + AMP + diphosphate + H(+)
- ArgS, Arginyl-tRNA synthetase (COG0018; EC 6.1.1.19): TWT_RS02045 (WP_011102520.1, 552 aa)
  tRNA(Arg) + L-arginine + ATP = L-arginyl-tRNA(Arg) + AMP + diphosphate
- CysS, Cysteinyl-tRNA synthetase (COG0215; EC 6.1.1.16): TWT_RS01860 (WP_011096404.1, 450 aa), TWT_RS02025 (WP_011096373.1, 466 aa)
  tRNA(Cys) + L-cysteine + ATP = L-cysteinyl-tRNA(Cys) + AMP + diphosphate
- GatA, Asp-tRNAAsn/Glu-tRNAGln amidotransferase A subunit or related amidase (COG0154; EC 6.3.5.7): TWT_RS02390 (WP_011102561.1, 524 aa)
  L-glutamyl-tRNA(Gln) + L-glutamine + ATP + H2O = L-glutaminyl-tRNA(Gln) + L-glutamate + ADP + phosphate + H(+)
- GatB, Asp-tRNAAsn/Glu-tRNAGln amidotransferase B subunit (COG0064): TWT_RS02385 (WP_011102560.1, 504 aa)
- GatC, Asp-tRNAAsn/Glu-tRNAGln amidotransferase C subunit (COG0721): TWT_RS02395 (WP_011102562.1, 100 aa)
- GlyS, Glycyl-tRNA synthetase beta subunit (COG0751; EC 6.1.1.14): TWT_RS02855 (WP_011102612.1, 1024 aa)
  tRNA(Gly) + glycine + ATP = glycyl-tRNA(Gly) + AMP + diphosphate
- GlyQ, Glycyl-tRNA synthetase alpha subunit (COG0752; EC 6.1.1.14): TWT_RS02855 (WP_011102612.1, 1024 aa)
  tRNA(Gly) + glycine + ATP = glycyl-tRNA(Gly) + AMP + diphosphate
- HisS, Histidyl-tRNA synthetase (COG0124; EC 6.1.1.21): TWT_RS04380 (WP_011096731.1, 426 aa)
  tRNA(His) + L-histidine + ATP = L-histidyl-tRNA(His) + AMP + diphosphate + H(+)
- IleS, Isoleucyl-tRNA synthetase (COG0060; EC 6.1.1.5): TWT_RS02725 (WP_011096241.1, 1056 aa)
  tRNA(Ile) + L-isoleucine + ATP = L-isoleucyl-tRNA(Ile) + AMP + diphosphate
- LeuS, Leucyl-tRNA synthetase (COG0495; EC 6.1.1.4): TWT_RS02220 (WP_011102542.1, 806 aa)
  tRNA(Leu) + L-leucine + ATP = L-leucyl-tRNA(Leu) + AMP + diphosphate
- LysS, Lysyl-tRNA synthetase (class I) (COG1384; EC 6.1.1.6): TWT_RS00345 (WP_011096040.1, 545 aa)
  tRNA(Lys) + L-lysine + ATP = L-lysyl-tRNA(Lys) + AMP + diphosphate
- MetG, Methionyl-tRNA synthetase (COG0143; EC 6.1.1.10): TWT_RS04265 (WP_011102771.1, 583 aa)
  tRNA(Met) + L-methionine + ATP = L-methionyl-tRNA(Met) + AMP + diphosphate
- PheS, Phenylalanyl-tRNA synthetase alpha subunit (COG0016; EC 6.1.1.20): TWT_RS00960 (WP_011102398.1, 336 aa)
  tRNA(Phe) + L-phenylalanine + ATP = L-phenylalanyl-tRNA(Phe) + AMP + diphosphate + H(+)
- PheT, Phenylalanyl-tRNA synthetase beta subunit (COG0072; EC 6.1.1.20): TWT_RS04520 (WP_011102399.1, 962 aa)
  tRNA(Phe) + L-phenylalanine + ATP = L-phenylalanyl-tRNA(Phe) + AMP + diphosphate + H(+)
- ProS, Prolyl-tRNA synthetase (COG0442; EC 6.1.1.15): TWT_RS01055 (WP_011102409.1, 613 aa)
  tRNA(Pro) + L-proline + ATP = L-prolyl-tRNA(Pro) + AMP + diphosphate
- SerS, Seryl-tRNA synthetase (COG0172; EC 6.1.1.11): TWT_RS04065 (WP_011102753.1, 417 aa)
  (1) tRNA(Ser) + L-serine + ATP = L-seryl-tRNA(Ser) + AMP + diphosphate + H(+). (2) tRNA(Sec) + L-serine + ATP = L-seryl-tRNA(Sec) + AMP + diphosphate + H(+)
- TrpS, Tryptophanyl-tRNA synthetase (COG0180; EC 6.1.1.2): TWT_RS03865 (WP_011102729.1, 335 aa)
  tRNA(Trp) + L-tryptophan + ATP = L-tryptophyl-tRNA(Trp) + AMP + diphosphate + H(+)
- TyrS, Tyrosyl-tRNA synthetase (COG0162; EC 6.1.1.1): TWT_RS00970 (WP_011096548.1, 471 aa)
  tRNA(Tyr) + L-tyrosine + ATP = L-tyrosyl-tRNA(Tyr) + AMP + diphosphate + H(+)
- ThrS, Threonyl-tRNA synthetase (COG0441; EC 6.1.1.3): TWT_RS01585 (WP_011102463.1, 640 aa)
  tRNA(Thr) + L-threonine + ATP = L-threonyl-tRNA(Thr) + AMP + diphosphate + H(+)
- ValS, Valyl-tRNA synthetase (COG0525; EC 6.1.1.9): TWT_RS02730 (WP_011102600.1, 856 aa)
  tRNA(Val) + L-valine + ATP = L-valyl-tRNA(Val) + AMP + diphosphate
Not found in this genome: AspS (COG0173), GRS1 (COG0423), LysU (COG1190), SepRS (COG2024)
